Sec pathway in Thioalkalivibrio nitratireducens DSM 14787

Genome GCF_000321415.2 (Gammaproteobacteria); 7 of 9 orthologous groups present.

- SecA, Preprotein translocase subunit SecA (COG0653): TVNIR_RS12260 (WP_015259347.1, 930 aa)
- SecE, Preprotein translocase subunit SecE (COG0690): TVNIR_RS12195 (WP_015259339.1, 122 aa)
- SecG, Protein translocase subunit SecG (COG1314): TVNIR_RS14765 (WP_015259871.1, 116 aa)
- SecY, Preprotein translocase subunit SecY (COG0201): TVNIR_RS12030 (WP_015259310.1, 447 aa)
- Srp, Signal recognition particle GTPase Srp/Ffh (COG0541): TVNIR_RS16200 (WP_015260160.1, 457 aa)
- FtsY, Signal recognition particle GTPase FtsY (COG0552): TVNIR_RS00985 (WP_043739003.1, 325 aa)
- YidC, Membrane protein insertase Oxa1/YidC/SpoIIIJ (COG0706): TVNIR_RS18050 (WP_015260525.1, 559 aa)
Not found in this genome: SecB (COG1952), Oxa1 (COG1422)
